MapMan bin: Chromatin organisation > post-translational histone modification > histone acetylation > NuA4 histone acetyltransferase complex > helicase component RVB
Species: Hordeum vulgare
Database: MapMan bin assignment (PLAZA 5.0)
Identifier: 12.3.1.1.4
Parent bin: Chromatin organisation > post-translational histone modification > histone acetylation > NuA4 histone acetyltransferase complex

Genes assigned to this bin (3):
- Horvu_MOREX_1H01G548000
- Horvu_MOREX_2H01G248100
- Horvu_MOREX_4H01G042000
